# Cell cycle organisation > germline development > central cell fertilization > regulatory factor (GLAUCE)

Organism: Trifolium pratense
Source: MapMan bin assignment (PLAZA 5.0)

Genes assigned to this bin (1):
- TPR.G32195

Identifier: 13.7.3.1
Parent bin: Cell cycle organisation > germline development > central cell fertilization
